Organism: Actinidia chinensis
Source: MapMan bin assignment (PLAZA 5.0)

Genes assigned to this bin (3):
- Actinidia32134
- Actinidia32135
- Actinidia21743

MapMan bin: RNA processing > mRNA silencing > miRNA pathway > HYL1-interacting scaffold factor (CARP9)
Identifier: 16.9.2.4
Parent bin: RNA processing > mRNA silencing > miRNA pathway
